# Solute transport > primary active transport > V-type ATPase complex

Organism: Carica papaya
Source: MapMan bin assignment (PLAZA 5.0)

Solute transport > primary active transport > V-type ATPase complex > membrane V0 subcomplex (11):
- Cpa.g.sc139.60
- Cpa.g.sc12.231
- Cpa.g.sc6.225
- Cpa.g.c31191
- Cpa.g.sc14.35
- Cpa.g.sc150.12
- Cpa.g.sc603.4
- Cpa.g.sc150.50
- Cpa.g.sc91.29
- Cpa.g.sc150.48
- Cpa.g.sc418.5

Solute transport > primary active transport > V-type ATPase complex > peripheral V1 subcomplex (10):
Cpa.g.sc122.22, Cpa.g.sc72.58, Cpa.g.sc43.106, Cpa.g.sc20.110, Cpa.g.sc117.89, Cpa.g.sc50.63, Cpa.g.sc70.83, Cpa.g.sc20.109, Cpa.g.sc666.2, Cpa.g.sc155.13

Solute transport > primary active transport > V-type ATPase complex > assembly factor (VMA21) (1):
Cpa.g.sc51.137

Identifier: 24.1.1
Parent bin: Solute transport > primary active transport
Child terms with annotated genes: Solute transport > primary active transport > V-type ATPase complex > membrane V0 subcomplex (11); Solute transport > primary active transport > V-type ATPase complex > peripheral V1 subcomplex (10); Solute transport > primary active transport > V-type ATPase complex > assembly factor (VMA21) (1)
